amino acid metabolism > degradation > branched chain group > valine
Eucalyptus grandis, MapMan bin assignment (MapMan 3, Phytozome 201)

Identifier: 13.2.4.3
Parent bin: amino acid metabolism > degradation > branched chain group

Genes assigned to this bin (3):
- EUGRSUZ_I02605
- EUGRSUZ_D00129
- EUGRSUZ_D00258
